One carbon pool by folate - Volvox carteri f. nagariensis
KEGG pathway vcn00670
Organism: Volvox carteri f. nagariensis (Eukaryotes > Plants > Green algae > Chlorophyceae)
Derived from the reference map by orthology, which does not show that the pathway is active here.
Class: Metabolism > Metabolism of cofactors and vitamins

C1-unit interconversion, prokaryotes (module M00140, partly present):
1) Tetrahydrofolate <=> 5,10-Methylenetetrahydrofolate. 5,10-Methylenetetrahydrofolate + Glycine + H2O <=> Tetrahydrofolate + L-Serine (R00945, EC 2.1.2.1). Catalysed by glycine hydroxymethyltransferase: shmt2 (VOLCADRAFT_72779), shmt3 (VOLCADRAFT_81312), shmt1 (VOLCADRAFT_84741).
2) 5,10-Methylenetetrahydrofolate <=> 5,10-Methenyltetrahydrofolate. Reaction R01220. No gene is listed for this step.
3) 5,10-Methenyltetrahydrofolate <=> 10-Formyltetrahydrofolate. Reaction R01655. No gene is listed for this step.
4) 10-Formyltetrahydrofolate <=> Tetrahydrofolate. Tetrahydrofolate + Formate + ATP <=> ADP + Orthophosphate + 10-Formyltetrahydrofolate (R00943, EC 6.3.4.3). Catalysed by formate--tetrahydrofolate ligase: VOLCADRAFT_79713.

Further reactions:
  Betaine aldehyde => Betaine. Betaine aldehyde + NAD+ + H2O <=> Betaine + NADH + 2 H+ (R02565, EC 1.2.1.8). Catalysed by betaine-aldehyde dehydrogenase: VOLCADRAFT_73155.
  Betaine aldehyde => Betaine. Betaine aldehyde + NADP+ + H2O <=> Betaine + NADPH + 2 H+ (R02566, EC 1.2.1.8). Catalysed by betaine-aldehyde dehydrogenase: VOLCADRAFT_73155.
  S-Adenosyl-L-homocysteine => L-Homocysteine. S-Adenosyl-L-homocysteine + H2O <=> Adenosine + L-Homocysteine (R00192, EC 3.13.2.1). Catalysed by adenosylhomocysteinase: VOLCADRAFT_74602.
  Tetrahydrofolate <=> 5,10-Methylenetetrahydrofolate. [Protein]-S8-aminomethyldihydrolipoyllysine + Tetrahydrofolate <=> Dihydrolipoylprotein + 5,10-Methylenetetrahydrofolate + Ammonia (R04125, EC 2.1.2.10). Catalysed by glycine cleavage system T protein (aminomethyltransferase): VOLCADRAFT_107582.
  5,10-Methylenetetrahydrofolate <=> Dihydrofolate. dUMP + 5,10-Methylenetetrahydrofolate <=> Dihydrofolate + dTMP (R02101, EC 2.1.1.45). Catalysed by dihydrofolate reductase / thymidylate synthase: VOLCADRAFT_66296.
  Dihydrofolate <=> Tetrahydrofolate. Tetrahydrofolate + NAD+ <=> Dihydrofolate + NADH + H+ (R00936, EC 1.5.1.3). Catalysed by dihydrofolate reductase / thymidylate synthase: VOLCADRAFT_66296.
  Dihydrofolate <=> Tetrahydrofolate. Tetrahydrofolate + NADP+ <=> Dihydrofolate + NADPH + H+ (R00939, EC 1.5.1.3). Catalysed by dihydrofolate reductase / thymidylate synthase: VOLCADRAFT_66296.
  5,10-Methylenetetrahydrofolate => 5-Methyltetrahydrofolate. 5-Methyltetrahydrofolate + NAD+ <=> 5,10-Methylenetetrahydrofolate + NADH + H+ (R07168, EC 1.5.1.54). Catalysed by methylenetetrahydrofolate reductase (NADH): VOLCADRAFT_95450.
  5,10-Methenyltetrahydrofolate => Folinic acid. Folinic acid <=> 5,10-Methenyltetrahydrofolate + H2O (R02300, EC 2.1.2.10). Catalysed by glycine cleavage system T protein (aminomethyltransferase): VOLCADRAFT_107582.
  Folinic acid => 5,10-Methenyltetrahydrofolate. ATP + Folinic acid + H+ <=> ADP + Orthophosphate + 5,10-Methenyltetrahydrofolate (R02301, EC 6.3.3.2). Catalysed by 5-formyltetrahydrofolate cyclo-ligase: fcl2 (VOLCADRAFT_80342).
  5,10-Methenyltetrahydrofolate => Tetrahydrofolate. 5'-Phosphoribosylglycinamide + 5,10-Methenyltetrahydrofolate + H2O <=> 5'-Phosphoribosyl-N-formylglycinamide + Tetrahydrofolate (R04326, EC 2.1.2.2). Catalysed by phosphoribosylglycinamide formyltransferase: VOLCADRAFT_66954.
  10-Formyltetrahydrofolate => Tetrahydrofolate. 10-Formyltetrahydrofolate + H2O <=> Formate + Tetrahydrofolate (R00944, EC 3.5.1.10). Catalysed by formyltetrahydrofolate deformylase: VOLCADRAFT_106243.
  10-Formyltetrahydrofolate <=> Tetrahydrofolate. 10-Formyltetrahydrofolate + 5'-Phosphoribosylglycinamide <=> Tetrahydrofolate + 5'-Phosphoribosyl-N-formylglycinamide (R04325, EC 2.1.2.2). Catalysed by phosphoribosylglycinamide formyltransferase: VOLCADRAFT_66954.
  10-Formyltetrahydrofolate <=> Tetrahydrofolate. 10-Formyltetrahydrofolate + 1-(5'-Phosphoribosyl)-5-amino-4-imidazolecarboxamide <=> Tetrahydrofolate + 1-(5'-Phosphoribosyl)-5-formamido-4-imidazolecarboxamide (R04560, EC 2.1.2.3). Catalysed by phosphoribosylaminoimidazolecarboxamide formyltransferase / IMP cyclohydrolase: VOLCADRAFT_74797.
  L-Homocysteine => L-Methionine. S-Methyl-L-methionine + L-Homocysteine <=> 2 L-Methionine (R11063, EC 2.1.1.10). Catalysed by homocysteine S-methyltransferase: VOLCADRAFT_92147.
  Folate => Tetrahydrofolate. Tetrahydrofolate + 2 NAD+ <=> Folate + 2 NADH + 2 H+ (R00937, EC 1.5.1.3). Catalysed by dihydrofolate reductase / thymidylate synthase: VOLCADRAFT_66296.
  Folate => Tetrahydrofolate. Tetrahydrofolate + 2 NADP+ <=> Folate + 2 NADPH + 2 H+ (R00940, EC 1.5.1.3). Catalysed by dihydrofolate reductase / thymidylate synthase: VOLCADRAFT_66296.
  Folate <=> Dihydrofolate. Dihydrofolate + NAD+ <=> Folate + NADH + H+ (R02235, EC 1.5.1.3). Catalysed by dihydrofolate reductase / thymidylate synthase: VOLCADRAFT_66296.
  Folate <=> Dihydrofolate. Dihydrofolate + NADP+ <=> Folate + NADPH + H+ (R02236, EC 1.5.1.3). Catalysed by dihydrofolate reductase / thymidylate synthase: VOLCADRAFT_66296.

Other genes on the map:
  VOLCADRAFT_107448: hypothetical protein [K00281; EC 1.4.4.2]
  dld2 (VOLCADRAFT_83716): dihydrolipoamide dehydrogenase plastid precursor [K00382; EC 1.8.1.4]
  dld1 (VOLCADRAFT_95813): dihydrolipoamide dehydrogenase mitochondrial precursor [K00382; EC 1.8.1.4]
  VOLCADRAFT_77739: hypothetical protein [K02437]

Modules complete in this genome:
  Glycine cleavage system (M00621)
